Organism: Mus musculus
Source: Rat Genome Database disease ontology annotations
Evidence codes: ISO sequence orthology

Genes annotated directly (1):
- Krt75 (keratin 75): ISO from CTD; ISO from ClinVar | susceptibility, ISO from OMIM

Disease: Pseudofolliculitis Barbae
Identifier: DOID:9006643
Synonyms: ingrown hairs; KRT75-RELATED CONDITION; PFB; Pili Incarnati
Parent terms: is a hair disease
